One subsystem of Gut microbiome atlas model msp_0496, a genome-scale metabolic model of unclassified Lachnospiraceae (metagenomic species pangenome msp_0496): 3 reactions.
The model file names no subsystems; reactions are grouped by the subsystem or pathway that their identifiers have in BiGG, VMH, KEGG or MetaCyc, so a group may be only a fragment of its pathway.

1. 5-carboxymethyl-2-hydroxymuconic-semialdehyde:NAD+ oxidoreductase, EC 1.2.1.45, 1.2.1.60
   H2O + NAD + 5-Carboxymethyl-2-hydroxymuconic semialdehyde → NADH + 2 H+ + 5-Carboxymethyl-2-hydroxymuconate  (cytosol)

2. 5-Carboxymethyl-2-hydroxymuconic-semialdehyde:NADP+ oxidoreductase, EC 1.2.1.45
   H2O + NADP + 5-Carboxymethyl-2-hydroxymuconic semialdehyde → NADPH + 2 H+ + 5-Carboxymethyl-2-hydroxymuconate  (cytosol)

3. 3,4-Dihydroxyphenylethyleneglycol:NAD+ oxidoreductase, EC 1.1.1.1
   NADH + H+ + 3,4-Dihydroxymandelaldehyde → NAD + 3,4-Dihydroxyphenylethyleneglycol  (cytosol)

Subsystem: Tyrosine metabolism